Clusters of the STRING functional association network
Organism: Oryzias latipes

Mixed, incl. Chitinase II, and Glycosphingolipid biosynthesis - globo and isoglobo series: LOC101158915, rnf141, hexb, LOC101171361, LOC101163464, nagk, chid1, FCGBP, LOC101172329, LOC101155669, LOC101158601, LOC101158848, LOC101159095, stom, LOC101163739, LOC101165718, LOC101157683, LOC101173251, LOC101163523, ENSORLP00000026505, naga, LOC101174260
Mixed, incl. Chitinase II, and Beta-hexosaminidase: rnf141, hexb, LOC101163464, nagk, chid1, LOC101172329, LOC101155669, LOC101158601, LOC101158848, LOC101159095, stom, LOC101163739, LOC101165718, LOC101157683, LOC101174260
Chitinase II, and Beta-hexosaminidase: hexb, nagk, chid1, LOC101172329, LOC101155669, LOC101158601, LOC101158848, LOC101159095, LOC101163739, LOC101174260
Beta-hexosaminidase, and Chitin binding domain: hexb, nagk, LOC101172329, LOC101158848, LOC101159095
Acetylation, and Band 7/stomatin-like, conserved site: rnf141, LOC101163464, stom, LOC101165718, LOC101157683
Mixed, incl. Cathepsin Z, and Glycoside hydrolase, family 27: LOC101158915, LOC101171361, FCGBP, LOC101173251, LOC101163523, ENSORLP00000026505, naga
Mixed, incl. N-Glycan biosynthesis, and Glycosyl hydrolase, all-beta: LOC101157703, mgat5, prkcsh, man2b2, man2c1, gnptg, man1a2, LOC101162218, fuca2, gaa, LOC101168876, man2a2, mgat4a, LOC101163172, fuca1, uggt1, LOC101168136, man1c1, mgat2, nagpa, LOC101169389, man1b1, manba, mgat4c, mgat4b, LOC101175155, majin, ENSORLP00000027656, gnptab, LOC101164594, LOC101174073, terb2, fut8, gm2a, ENSORLP00000033931, ENSORLP00000034049, muc15, terb1, mgat3, LOC101173858, LOC105357953, basp1, ganab, LOC101158740, LOC101173236, LOC101166830, man2b1, LOC101169174, LOC101157021, fam149b1, MGAT5B
N-Glycan biosynthesis, and Glycosyl hydrolase, all-beta: LOC101157703, mgat5, prkcsh, man2b2, man2c1, gnptg, man1a2, LOC101162218, fuca2, LOC101168876, man2a2, mgat4a, LOC101163172, fuca1, uggt1, LOC101168136, man1c1, mgat2, nagpa, LOC101169389, man1b1, manba, mgat4c, mgat4b, LOC101175155, ENSORLP00000027656, gnptab, LOC101164594, LOC101174073, fut8, gm2a, ENSORLP00000033931, mgat3, LOC101173858, LOC105357953, ganab, LOC101158740, LOC101173236, man2b1, LOC101157021, fam149b1, MGAT5B
Mixed, incl. Mannosidase activity, and Glycosyl hydrolase, all-beta: LOC101157703, prkcsh, man2b2, man2c1, gnptg, man1a2, LOC101162218, fuca2, man2a2, fuca1, uggt1, LOC101168136, man1c1, mgat2, nagpa, LOC101169389, man1b1, manba, ENSORLP00000027656, gnptab, LOC101164594, LOC101174073, fut8, gm2a, ENSORLP00000033931, LOC105357953, ganab, LOC101158740, LOC101173236, man2b1, LOC101157021, fam149b1
Mannosidase activity, and Alpha-L-fucosidase: man2b2, man2c1, man1a2, fuca2, man2a2, fuca1, LOC101168136, man1c1, mgat2, LOC101169389, man1b1, manba, LOC101174073, fut8, gm2a, LOC101158740, LOC101173236, man2b1, fam149b1
Mannosyl-oligosaccharide mannosidase activity, and alpha-1,3-mannosylglycoprotein 2-beta-N-acetylglucosaminyltransferase activity: man1a2, man2a2, LOC101168136, man1c1, mgat2, LOC101169389, man1b1, LOC101174073, fut8, LOC101158740, LOC101173236
Seven-hairpin glycosidases: man1a2, LOC101168136, man1c1, LOC101169389, man1b1, LOC101158740
Mannosyl-oligosaccharide 1,3-1,6-alpha-mannosidase activity, and alpha-1,3-mannosylglycoprotein 2-beta-N-acetylglucosaminyltransferase activity: man2a2, mgat2, LOC101174073, fut8, LOC101173236
Lysosomal oligosaccharide catabolism, and Alpha-L-fucosidase: man2b2, man2c1, fuca2, fuca1, manba, gm2a, man2b1, fam149b1
Glucosidase II beta subunit-like, and Glycoside hydrolase family 31: LOC101157703, prkcsh, gnptg, nagpa, ENSORLP00000027656, gnptab, LOC101164594, ENSORLP00000033931, LOC105357953, ganab, LOC101157021
Glucosidase 2 subunit beta-like, and Alpha-glucosidase activity: prkcsh, LOC101164594, LOC105357953, ganab, LOC101157021
Glycosyl transferase family 54, and alpha-1,6-mannosylglycoprotein 6-beta-N-acetylglucosaminyltransferase activity: mgat5, LOC101168876, mgat4a, LOC101163172, mgat4c, mgat4b, LOC101175155, mgat3, LOC101173858, MGAT5B
Glycosyl transferase family 54, and alpha-1,6-mannosylglycoprotein 6-beta-N-acetylglucosaminyltransferase activity: mgat5, LOC101163172, mgat4c, LOC101175155, LOC101173858
Glycosyl transferase family 54, and alpha-1,6-mannosylglycoprotein 6-beta-N-acetylglucosaminyltransferase activity: LOC101168876, mgat4a, mgat4b, mgat3, MGAT5B
Mixed, incl. Galactose mutarotase, N-terminal barrel, and Galactolipid catabolic process: gaa, ENSORLP00000034049, muc15, basp1, LOC101166830, LOC101169174
Mucin type O-glycan biosynthesis, and Sialylation: c1galt1c1, gcnt4, st6galnac3, LOC101162458, galnt12, st6galnac4, LOC101171270, gcnt1, H2LMZ3_ORYLA, LOC101170759, gcnt3, galnt16, c1galt1, b3galt4, galnt7, st6galnac2, siae, st8sia1, GALNT10, GALNT10-2, LOC101161598, LOC101159988, GALNT3, marcks, casd1, st6galnac6, st3gal2, LOC101163132, LOC101163950, galnt1, LOC101164556, SPDEF, LOC101161358, GALNT5, galnt11, LOC101164026, LOC101156399, st3gal1, agr2
Mucin type O-glycan biosynthesis, and Glycosphingolipid biosynthesis - ganglio series: c1galt1c1, gcnt4, st6galnac3, LOC101162458, galnt12, st6galnac4, LOC101171270, gcnt1, LOC101170759, gcnt3, galnt16, c1galt1, b3galt4, galnt7, st6galnac2, GALNT10, GALNT10-2, LOC101161598, LOC101159988, GALNT3, marcks, st3gal2, LOC101163132, LOC101163950, galnt1, LOC101164556, SPDEF, LOC101161358, GALNT5, galnt11, LOC101164026, LOC101156399, st3gal1, agr2
Mucin type O-glycan biosynthesis: c1galt1c1, gcnt4, st6galnac3, LOC101162458, galnt12, st6galnac4, gcnt1, LOC101170759, gcnt3, galnt16, c1galt1, b3galt4, galnt7, GALNT10, GALNT10-2, LOC101161598, LOC101159988, st3gal2, LOC101163132, LOC101163950, galnt1, LOC101164556, LOC101161358, GALNT5, galnt11, LOC101164026, LOC101156399, st3gal1
Mucin type O-glycan biosynthesis: c1galt1c1, gcnt4, LOC101162458, galnt12, gcnt1, LOC101170759, gcnt3, galnt16, c1galt1, galnt7, GALNT10, GALNT10-2, LOC101159988, LOC101163950, galnt1, LOC101164556, LOC101161358, GALNT5, galnt11, LOC101164026, LOC101156399, st3gal1
Mucin type O-glycan biosynthesis: c1galt1c1, gcnt4, LOC101162458, galnt12, gcnt1, LOC101170759, gcnt3, galnt16, c1galt1, galnt7, LOC101163950, galnt1, GALNT5, galnt11, LOC101164026, LOC101156399, st3gal1
Mucin type O-glycan biosynthesis: c1galt1c1, gcnt4, galnt12, gcnt1, LOC101170759, gcnt3, c1galt1, galnt7, GALNT5, LOC101164026, LOC101156399, st3gal1
O-glycan processing, core 1, and beta-1,3-galactosyl-O-glycosyl-glycoprotein beta-1,6-N-acetylglucosaminyltransferase activity: c1galt1c1, gcnt4, LOC101170759, gcnt3, st3gal1
Mixed, incl. Thioredoxin-like, and Female germ cell nucleus: LOC101171270, st6galnac2, GALNT3, marcks, SPDEF, agr2
Acetylesterase activity, and Sialylation: H2LMZ3_ORYLA, siae, st8sia1, casd1, st6galnac6
Glycosphingolipid biosynthesis - lacto and neolacto series: LOC101163306, LOC101162144, fut4, b4galt4, LOC101163432, LOC101173646, LOC101159027, H2M132_ORYLA, LOC101162771, st6gal2, fut9a, fut9b, fut9c, st3gal4, H2MER7_ORYLA, LOC101162708, B3GALT1, LOC101173163, LOC101162806, ENSORLP00000028150, B4galt2, b3galt8, B3GALT2, LOC101175309, LOC101155918, st6gal1, b3gnt5, b4galt3
Glycosphingolipid biosynthesis - lacto and neolacto series: LOC101163306, LOC101162144, b4galt4, st6gal2, st3gal4, H2MER7_ORYLA, LOC101162708, B3GALT1, LOC101162806, ENSORLP00000028150, B4galt2, b3galt8, B3GALT2, LOC101155918, st6gal1, b3gnt5, b4galt3
Glycosphingolipid biosynthesis - lacto and neolacto series: LOC101163306, LOC101162144, b4galt4, st6gal2, LOC101162708, B3GALT1, ENSORLP00000028150, B4galt2, b3galt8, st6gal1, b3gnt5, b4galt3
beta-1,3-galactosyltransferase activity, and Beta-1,4-galactosyltransferase: LOC101163306, b4galt4, LOC101162708, B3GALT1, b3gnt5
Glycosphingolipid biosynthesis - lacto and neolacto series: fut4, LOC101163432, LOC101173646, LOC101159027, H2M132_ORYLA, fut9a, fut9b, fut9c, LOC101173163, LOC101175309
Fucosyltransferase, N-terminal: fut4, fut9a, fut9b, fut9c, LOC101173163
Mixed, incl. Sulfatase, N-terminal, and Potassium channel inhibitor activity: LOC101161976, ARSB, sumf2, HYAL2, LOC101156275, LOC101175004, hgsnat, LOC101174093, WNK3, bspry, nkd2, ids, LOC101157874, LOC101164822, LOC101164979, arsa, H2M2V5_ORYLA, arsk, LOC101168782, gusb, CNTD1, sgsh, LOC101162832, ndrg3, trpc4ap, nkd1, LOC101155794, sumf1, dnase2, LOC101167832, gns, LOC101170824, sts, ENSORLP00000027000, LOC101173852, ENSORLP00000027404, ENSORLP00000027977, edem2, NDRG3, wnk4, LOC101172478, LOC101172041, sulf1, ttc27, LOC101167620, arsg, LOC101155318, LOC101175433, idua, ENSORLP00000041677, naglu, ENSORLP00000041997, LOC101170677, tmem256, Lyrm9, HYAL2-2, LOC101164824, LOC101171000
Mixed, incl. Sulfatase, N-terminal, and Potassium channel inhibitor activity: ARSB, sumf2, HYAL2, LOC101156275, LOC101175004, hgsnat, LOC101174093, WNK3, bspry, nkd2, ids, LOC101164979, arsa, H2M2V5_ORYLA, arsk, LOC101168782, gusb, CNTD1, sgsh, LOC101162832, ndrg3, trpc4ap, nkd1, LOC101155794, sumf1, dnase2, LOC101167832, gns, LOC101170824, sts, ENSORLP00000027000, LOC101173852, ENSORLP00000027404, ENSORLP00000027977, edem2, NDRG3, wnk4, LOC101172478, LOC101172041, sulf1, arsg, LOC101155318, LOC101175433, idua, ENSORLP00000041677, naglu, ENSORLP00000041997, LOC101170677, HYAL2-2, LOC101164824, LOC101171000
Mixed, incl. Sulfatase, N-terminal, and Potassium channel inhibitor activity: ARSB, sumf2, HYAL2, LOC101156275, LOC101175004, hgsnat, LOC101174093, WNK3, bspry, nkd2, ids, LOC101164979, arsa, H2M2V5_ORYLA, arsk, LOC101168782, gusb, CNTD1, sgsh, LOC101162832, nkd1, LOC101155794, sumf1, dnase2, LOC101167832, gns, sts, ENSORLP00000027000, LOC101173852, ENSORLP00000027404, ENSORLP00000027977, wnk4, LOC101172478, LOC101172041, sulf1, arsg, LOC101155318, LOC101175433, idua, ENSORLP00000041677, naglu, ENSORLP00000041997, LOC101170677, HYAL2-2, LOC101164824, LOC101171000
Mixed, incl. Sulfatase, N-terminal, and Potassium channel inhibitor activity: ARSB, sumf2, HYAL2, LOC101156275, LOC101175004, hgsnat, WNK3, bspry, ids, LOC101164979, arsa, H2M2V5_ORYLA, arsk, LOC101168782, gusb, CNTD1, sgsh, LOC101162832, LOC101155794, sumf1, LOC101167832, gns, sts, ENSORLP00000027000, ENSORLP00000027404, wnk4, LOC101172478, LOC101172041, arsg, LOC101155318, LOC101175433, idua, ENSORLP00000041677, naglu, ENSORLP00000041997, LOC101170677, HYAL2-2, LOC101164824, LOC101171000
Sulfatase, N-terminal, and Potassium channel inhibitor activity: ARSB, sumf2, HYAL2, LOC101156275, LOC101175004, hgsnat, WNK3, ids, LOC101164979, arsa, arsk, LOC101168782, gusb, CNTD1, sgsh, LOC101162832, LOC101155794, sumf1, LOC101167832, gns, sts, ENSORLP00000027000, wnk4, LOC101172478, arsg, LOC101175433, idua, ENSORLP00000041677, naglu, ENSORLP00000041997, LOC101170677, HYAL2-2, LOC101164824, LOC101171000
